Hydrogen sulfide biosynthesis in Fusarium napiforme

Class: Sulfur metabolism. Proteins placed by automatic annotation (unreviewed entries).

Sub-pathway: sulfite from sulfate
Step 1 of 3: sulfate adenylyltransferase (EC 2.7.7.4); adenylyl-sulfate kinase (EC 2.7.1.25). Genes: MET3 (FNAPI_2115, A0A8H5K140)
  sulfate + ATP + H(+) = adenosine 5'-phosphosulfate + diphosphate [RHEA:18133]
  adenosine 5'-phosphosulfate + ATP = 3'-phosphoadenylyl sulfate + ADP + H(+) [RHEA:24152]
